EMBL GEMs Sphingobium cloacae NBRC 102517: Glutamate metabolism
Organism: Sphingobium cloacae NBRC 102517
4 reactions and 5 genes.
The model file names no subsystems; reactions are grouped by the subsystem or pathway that their identifiers have in BiGG, VMH, KEGG or MetaCyc, so a group may be only a fragment of its pathway.

1. Glutamine synthetase (GLNS), EC 6.3.1.2
   ATP + L-Glutamate + Ammonium -> ADP + L-Glutamine + H+ + Phosphate  (cytosol)
   Genes: WP_066518662.1

2. Glutamate synthase (NADPH) (GLUSy), EC 1.4.1.13
   2-Oxoglutarate + L-Glutamine + H+ + NADPH -> 2 L-Glutamate + NADP+  (cytosol)
   Genes: WP_066517956.1 and WP_066517960.1

3. Glutamate dehydrogenase  NAD (GLUDxi), EC 1.4.1.4
   L-Glutamate + H2O + NAD+ -> 2-Oxoglutarate + H+ + NADH + Ammonium  (cytosol)
   Genes: WP_066522122.1

4. Glutamate dehydrogenase (NADP) (GLUDy), EC 1.4.1.4
   L-Glutamate + H2O + NADP+ <-> 2-Oxoglutarate + H+ + NADPH + Ammonium  (cytosol)
   Genes: WP_066515419.1

Genes: WP_066518662.1, WP_066522122.1, WP_066515419.1, WP_066517956.1, WP_066517960.1